# Lactobacillus jensenii FDAARGOS_749

Carbohydrate-active enzymes of this genome, by CAZy family (locus or protein name [GenBank protein]).
Taxonomy ID: 109790
Lineage: cellular organisms; Bacteria; Bacillati; Bacillota; Bacilli; Lactobacillales; Lactobacillaceae; Lactobacillus
Glycoside Hydrolases (GH) in 20 proteins; GlycosylTransferases (GT) in 20 proteins; Carbohydrate Esterases (CE) in 1 proteins; Carbohydrate-Binding Modules (CBM) in 2 proteins

GH1
  FOC57_01465 (LacG) [QGR95520.1]
  FOC57_04905 [QGR96116.1]
  FOC57_04290 [QGR96004.1]
GH4
  FOC57_04260 [QGR95999.1]
GH8
  FOC57_06445 [QGR96393.1]
GH13
  FOC57_05320 [QGR96190.1]
  FOC57_05295 [QGR96186.1]
  FOC57_03205 (GtfA) [QGR95809.1]
GH25
  FOC57_06945 [QGR96475.1]
GH31
  FOC57_04310 [QGR96008.1]
GH32
  FOC57_00500 [QGR95336.1]
GH36
  FOC57_03195 [QGR95807.1]
  FOC57_00515 [QGR95338.1]
GH65
  FOC57_05305 [QGR96188.1]
GH68
  inulosucrase (FOC57_05775; Laje-ISase) [QGR96269.1]
GH73
  FOC57_03550 [QGR95875.1]
  FOC57_05480 [QGR96215.1]
GH170
  FOC57_04115 [QGR95972.1]
GH185
  FOC57_01450 [QGR95517.1]
GT2
  FOC57_06450 [QGR96394.1]
  FOC57_04365 [QGR96018.1]
  FOC57_06835 [QGR96454.1]
  FOC57_06295 [QGR96367.1]
  FOC57_01690 [QGR95561.1]
  FOC57_00750 [QGR95382.1]
GT4
  FOC57_01700 [QGR95563.1]
  FOC57_03590 [QGR95882.1]
  FOC57_01680 [QGR95559.1]
  FOC57_02795 [QGR95761.1]
  FOC57_02790 [QGR95760.1]
  FOC57_01730 [QGR95568.1]
GT26
  FOC57_03595 [QGR95883.1]
GT28
  FOC57_02195 (MurG) [QGR95654.1]
GT32
  FOC57_03585 [QGR95881.1]
GT51
  FOC57_03020 [QGR95777.1]
  FOC57_01145 [QGR95459.1]
GT119
  FOC57_02060 [QGR95628.1]
  FOC57_02320 [QGR95678.1]
GT125
  FOC57_01740 [QGR95570.1]
CE9
  FOC57_04305 (NagA) [QGR96007.1]
CBM34+GH13
  FOC57_05300 [QGR96187.1]
CBM50
  FOC57_01815 [QGR95581.1]